Pentose phosphate pathway in Paracoccus shanxieyensis

Class: Carbohydrate degradation. Proteins placed by automatic annotation (unreviewed entries).

Sub-pathway: D-ribose 5-phosphate from D-ribulose 5-phosphate (non-oxidative stage)
Step 1 of 1: ribose-5-phosphate isomerase (EC 5.3.1.6). Genes: rpiA (GL284_12920, A0A6L6IZ30)
  aldehydo-D-ribose 5-phosphate = D-ribulose 5-phosphate [RHEA:14657]

Sub-pathway: D-glyceraldehyde 3-phosphate and beta-D-fructose 6-phosphate from D-ribose 5-phosphate and D-xylulose 5-phosphate (non-oxidative stage)
Step 2 of 3: transaldolase (EC 2.2.1.2). Genes: fsa (GL284_01295, A0A6L6ISR8)
  D-sedoheptulose 7-phosphate + D-glyceraldehyde 3-phosphate = D-erythrose 4-phosphate + beta-D-fructose 6-phosphate [RHEA:17053]

Sub-pathway: D-ribulose 5-phosphate from D-glucose 6-phosphate (oxidative stage)
Step 1 of 3: glucose-6-phosphate dehydrogenase (NADP(+)) (EC 1.1.1.49); glucose-6-phosphate dehydrogenase [NAD(P)(+)] (EC 1.1.1.363). Genes: zwf (GL284_10300, A0A6L6IWT6)
  D-glucose 6-phosphate + NADP(+) = 6-phospho-D-glucono-1,5-lactone + NADPH + H(+) [RHEA:15841]
Step 2 of 3: 6-phosphogluconolactonase (EC 3.1.1.31). Genes: pgl (GL284_10295, A0A6L6IZR9)
  6-phospho-D-glucono-1,5-lactone + H2O = 6-phospho-D-gluconate + H(+) [RHEA:12556]
